Clusters of the STRING functional association network
Organism: Escherichia coli IAI1

Phosphoenolpyruvate-protein phosphotransferase activity, and Phosphotransferase system: nagE, mngA, fruA, fruK, fruB, ypdD, ptsH, ptsI, crr, bglF, ptsA
PEP-utilising enzyme, PEP-binding domain, and Phosphotransferase system, EIIC component, type 1: nagE, mngA, ypdD, bglF, ptsA
Mannose transmembrane transporter activity, and GDP-mannose biosynthetic process: manA, manX, manY, manZ, cpsG-2
Beta-glucosidase activity, and Starch and sucrose metabolism: pgm, celA, chbA_2, chbC_1, CAQ98407.1, chbG, chbF, chbR, chbA, chbC, chbB, yeaD, bglX, glk, ascF, ascB, bglA, bglB, bglG
Mixed, incl. 6-phospho-beta-glucosidase activity, and Phosphotransferase system, EIIC component, type 3: chbA_2, chbC_1, CAQ98407.1, chbG, chbF, chbR, chbA, chbC, chbB, ascF, ascB, bglB, bglG
Phosphotransferase system, EIIC component, type 3, and Phosphotransferase system, lactose/cellobiose-type IIA subunit: chbA_2, chbC_1, CAQ98407.1, chbA, chbC, chbB
Beta-glucosidase activity, and Streptomycin biosynthesis: pgm, celA, yeaD, bglX, glk, bglA
Galactose metabolism, and Pentose phosphate pathway: dgaF, selA_2, manZ_2, agaC_2, levE, CAQ99882.1, CAQ99883.1, agaR, kbaZ, agaV, agaW, manZ_1, agaF_1, agaA, agaS, kbaY, agaB, agaC, agaD, agaI
Galactose metabolism: agaR, kbaZ, agaV, agaW, manZ_1, agaF_1, agaA, agaS, kbaY, agaB, agaC, agaD, agaI
N-acetylglucosamine metabolic process, and PTS system sorbose-specific iic component: agaA, agaB, agaC, agaD, agaI
Pentose phosphate pathway: dgaF, selA_2, manZ_2, agaC_2, levE, CAQ99882.1
Mixed, incl. Hexitol metabolic process, and Polyol transmembrane transporter activity: yniC, gatR, gatD, gatC, gatB, gatA, gatZ, gatY, yfbT, srlA, srlE, srlB, srlD, gutM, srlR, gutQ, cmtA, cmtB, mtlA, mtlD
Fructose and mannose metabolism, and KpsF-like, SIS domain: yniC, yfbT, srlA, srlE, srlB, srlD, gutM, srlR, gutQ, cmtA, cmtB, mtlA, mtlD
Hexitol catabolic process, and Fructose and mannose metabolism: srlA, srlE, srlB, srlD, gutM
Mixed, incl. RNA-DNA hybrid ribonuclease activity, and RelA/SpoT: rnhB, rnhA, gmk, spoT, trmH, recG
Mannitol transmembrane transport, and Phosphoglycolate phosphatase-like, domain 2: yniC, yfbT, cmtA, cmtB, mtlA, mtlD
Galactitol metabolic process: gatD, gatC, gatB, gatA, gatZ, gatY
Mixed, incl. Fructose transmembrane transport, and Aminopeptidase: ypdE, ypdF, ypdG, ypdH, yijF, fsaB, frwC, frwB, pflD, pflC, frwD
Phosphotransferase system, fructose-specific IIB subunit, and BssD/PflA/YjjW: frwC, frwB, pflD, pflC, frwD
Mixed, incl. N-acetylneuraminate metabolic process, and RNA destabilization: nagD, nagC, nagA, nagB, ybhK, glmM, yhbJ, yhcH, nanK, nanE, nanT, nanA, nanR, glmS, glmU, yjhS, yjhT, yjhA
Mixed, incl. RNA destabilization, and GlmS/FrlB, SIS domain 2: ybhK, glmM, yhbJ, glmS, glmU
N-acetylneuraminate catabolic process, and NanQ anomerase/TabA/YiaL family: yhcH, nanK, nanE, nanT, nanA
Mixed, incl. Glycerolipid metabolism, and Alditol phosphate metabolic process: aqpZ, plsX, dhaH, dhaL, dhaK, dhaR, deoT, glpQ, glpT, glpA, glpB, glpC, plsC, plsY, glpR, glpG, glpD, gpsA, glpK, glpF, plsB, dgkA
Alditol phosphate metabolic process, and Glycerolipid metabolism: aqpZ, plsX, glpQ, glpT, glpA, glpB, glpC, plsC, plsY, glpD, gpsA, glpK, glpF, plsB, dgkA
Alditol phosphate metabolic process, and Cysteine-rich domain: glpA, glpB, glpC, gpsA, dgkA
Alditol phosphate metabolic process, and Major intrinsic protein: glpQ, glpT, glpD, glpK, glpF
DNA replication, and DNA replication, synthesis of RNA primer: dnaE, dnaQ, priC, dnaX, holA, CAQ97614.1, holB, holE, hda, dnaG, dnaN, dnaA, dnaB, ssb, priB, holC, dnaC, dnaT, holD
DNA polymerase III complex, and DNA replication inhibitor: dnaE, dnaQ, dnaX, holA, CAQ97614.1, holB, holE, hda, dnaN, ssb, holC, holD
Mixed, incl. Starch and sucrose metabolism, and Maltose transmembrane transporter activity: malZ, treA, ycjM, ycjN, ycjO, ycjP, ycjQ, ycjR, ycjS, ycjT, ycjU, ycjV, ompG, ycjW, CAQ98781.1, CAQ98782.1, CAQ98783.1, CAQ98784.1, CAQ98785.1, CAQ98786.1, CAQ98787.1, CAQ98788.1, CAQ98790.1, CAQ98791.1, CAQ98792.1, CAQ98793.1, CAQ98794.1, otsA, otsB, amyA, malQ, malP, CAR00369.1, CAR00370.1, CAR00371.1, glgP, glgA, glgC, glgX, glgB, ugpQ, ugpC, ugpE, ugpA, ugpB, treF, malS, malG, malF, malE, malK, lamB, malM, treC, treB, treR
Mixed, incl. Starch and sucrose metabolism, and Maltose transmembrane transporter activity: malZ, treA, ycjM, ycjN, ycjO, ycjP, ycjQ, ycjR, ycjS, ycjT, ycjU, ycjV, ompG, ycjW, CAQ98784.1, CAQ98785.1, CAQ98786.1, CAQ98787.1, CAQ98788.1, CAQ98790.1, CAQ98791.1, otsA, otsB, amyA, malQ, malP, CAR00369.1, CAR00370.1, CAR00371.1, glgP, glgA, glgC, glgX, glgB, ugpQ, ugpC, ugpE, ugpA, ugpB, treF, malS, malG, malF, malE, malK, lamB, malM, treC, treB, treR
Mixed, incl. Maltose transmembrane transporter activity, and glycerol-3-phosphate transmembrane transporter activity: ycjM, ycjN, ycjO, ycjP, ycjQ, ycjR, ycjS, ycjT, ycjU, ycjV, ompG, ycjW, CAQ98785.1, CAQ98786.1, CAQ98787.1, CAQ98788.1, CAQ98790.1, CAQ98791.1, ugpQ, ugpC, ugpE, ugpA, ugpB, malG, malF, malE, malK, lamB, malM
Mixed, incl. Maltose transmembrane transporter activity, and glycerol-3-phosphate transmembrane transporter activity: ycjV, CAQ98785.1, CAQ98786.1, CAQ98787.1, ugpQ, ugpC, ugpE, ugpA, ugpB, malG, malF, malE, malK, lamB, malM
Maltose transmembrane transporter activity, and TOBE domain: ycjV, CAQ98785.1, CAQ98786.1, CAQ98787.1, malG, malF, malE, malK, lamB, malM
ABC-type maltose transporter activity, and TOBE domain: ycjV, CAQ98785.1, CAQ98786.1, CAQ98787.1, malK
Maltose transmembrane transporter activity, and Solute-binding family 1, conserved site: malG, malF, malE, lamB, malM
DNA polymerase III complex: dnaQ, dnaX, holA, holB, holE, holD
glycerol-3-phosphate transmembrane transporter activity, and Glycerophosphodiester phosphodiesterase activity: ugpQ, ugpC, ugpE, ugpA, ugpB
Mixed, incl. Maltose transmembrane transporter activity, and Oligo-1,6-glucosidase, domain 2: ycjM, ycjN, ycjO, ycjP, ycjQ, ycjR, ycjS, ycjT, ycjU, ompG, ycjW
Mixed, incl. Homoserine dehydrogenase, NAD binding domain, and Bacterial extracellular solute-binding protein: ycjN, ycjO, ycjP, ycjQ, ycjR, ycjS
Starch and sucrose metabolism: malZ, treA, CAQ98784.1, otsA, otsB, amyA, malQ, malP, CAR00369.1, CAR00370.1, CAR00371.1, glgP, glgA, glgC, glgX, glgB, treF, malS, treC, treB, treR
